Methylglyoxal degradation in Gluconobacter kanchanaburiensis NBRC 103587

Class: Secondary metabolite metabolism. Proteins placed by automatic annotation (unreviewed entries).

Sub-pathway: (R)-lactate from methylglyoxal
Step 1 of 2: lactoylglutathione lyase (EC 4.4.1.5). Genes: gloA (GKA01_02280, A0A511B5Y1)
  (R)-S-lactoylglutathione = methylglyoxal + glutathione [RHEA:19069]
Step 2 of 2: hydroxyacylglutathione hydrolase (EC 3.1.2.6). Genes: gloB (GKA01_10220, A0A511B5U9)
  an S-(2-hydroxyacyl)glutathione + H2O = a 2-hydroxy carboxylate + glutathione + H(+) [RHEA:21864]
